Organism: Lolium perenne
Source: MapMan bin assignment (PLAZA 5.0)

Component eIF4E (1):
V3.Lp_chr3_0G26404

Component eIF4G (2):
V3.Lp_chr2_0G7016, V3.Lp_chr2_0G18630

MapMan bin: Protein biosynthesis > translation initiation > mRNA loading > eIF4F mRNA unwinding complex
Identifier: 17.4.2.3
Parent bin: Protein biosynthesis > translation initiation > mRNA loading
Child terms with annotated genes: Protein biosynthesis > translation initiation > mRNA loading > eIF4F mRNA unwinding complex > component eIF4E (1); Protein biosynthesis > translation initiation > mRNA loading > eIF4F mRNA unwinding complex > component eIF4G (2)
